MapMan bin: Cell division > DNA replication > telomere replication > telomerase ribonucleoprotein complex
Species: Arabidopsis thaliana
Database: MapMan bin assignment (MapMan store resource 532)
Identifier: 13.1.5.1
Parent bin: Cell division > DNA replication > telomere replication
Child terms with annotated genes: Cell division > DNA replication > telomere replication > telomerase ribonucleoprotein complex > reverse transcriptase protein component TERT (1); Cell division > DNA replication > telomere replication > telomerase ribonucleoprotein complex > associated component POT (3); Cell division > DNA replication > telomere replication > telomerase ribonucleoprotein complex > associated TERT:POT-interacting component ARM (1)

Cell division > DNA replication > telomere replication > telomerase ribonucleoprotein complex > reverse transcriptase protein component TERT (1):
- TERT (telomerase reverse transcriptase)

Cell division > DNA replication > telomere replication > telomerase ribonucleoprotein complex > associated component POT (3):
- AT2G04395 (Nucleic acid-binding, OB-fold-like protein)
- AtPOT1a (Nucleic acid-binding, OB-fold-like protein)
- AtPOT1b (Nucleic acid-binding, OB-fold-like protein)

Cell division > DNA replication > telomere replication > telomerase ribonucleoprotein complex > associated TERT:POT-interacting component ARM (1):
AT4G33945
